Carbohydrate-active enzymes of one genome, by CAZy family (locus or protein name [GenBank protein]).
Glycoside Hydrolases (GH) in 268 proteins; GlycosylTransferases (GT) in 104 proteins; Polysaccharide Lyases (PL) in 7 proteins; Carbohydrate Esterases (CE) in 46 proteins; Auxiliary Activitys (AA) in 92 proteins; Carbohydrate-Binding Modules (CBM) in 83 proteins

GH1
  PoMZ_00570 [QBZ55668.1]
GH2
  PoMZ_13435 [QBZ66458.1]
  PoMZ_05265 [QBZ63581.1]
  PoMZ_11590 [QBZ62704.1]
  PoMZ_00748 [QBZ55844.1]
  PoMZ_03421 [QBZ58468.1]
  PoMZ_00812 [QBZ55906.1]
  PoMZ_08737 [QBZ61779.1]
  PoMZ_03538 [QBZ58582.1]
GH3
  PoMZ_01660 [QBZ56745.1]
  PoMZ_06842 [QBZ65137.1]
  PoMZ_07569 [QBZ60627.1]
  PoMZ_11532 [QBZ62649.1]
  PoMZ_13649 [QBZ66666.1]
  PoMZ_00777 [QBZ55871.1]
  PoMZ_01874 [QBZ56956.1]
  PoMZ_05681 [QBZ63990.1]
  PoMZ_12475 [QBZ65514.1]
  PoMZ_03168 [QBZ58223.1]
  PoMZ_05962 [QBZ64267.1]
  PoMZ_01094 [QBZ56188.1]
  PoMZ_02745 [QBZ57810.1]
  PoMZ_06114 (fragment) [QBZ64417.1]
  PoMZ_01144 [QBZ56238.1]
  PoMZ_08712 [QBZ61755.1]
  PoMZ_06197 (fragment) [QBZ64500.1]
  PoMZ_07268 [QBZ60328.1]
  PoMZ_05930 [QBZ64236.1]
  PoMZ_10278 [QBZ54575.1]
  PoMZ_09198 [QBZ53512.1]
GH5
  PoMZ_03362 (fragment) [QBZ58410.1]
  PoMZ_11909 [QBZ63019.1]
  PoMZ_10606 [QBZ54895.1]
  PoMZ_07732 [QBZ60790.1]
  PoMZ_06852 [QBZ65147.1]
  PoMZ_03372 [QBZ58420.1]
  PoMZ_06031 [QBZ64336.1]
  PoMZ_11203 [QBZ62324.1]
  PoMZ_06744 [QBZ65040.1]
  PoMZ_04850 [QBZ59884.1]
  PoMZ_11655 [QBZ62768.1]
  PoMZ_08235 [QBZ61286.1]
GH6
  PoMZ_04916 [QBZ59948.1]
  PoMZ_05211 [QBZ63529.1]
GH7
  PoMZ_06901 [QBZ65195.1]
  PoMZ_04816 [QBZ59851.1]
  PoMZ_13268 [QBZ66295.1]
  PoMZ_06865 [QBZ65160.1]
  PoMZ_09838 [QBZ54144.1]
  PoMZ_09653 [QBZ53963.1]
GH10
  PoMZ_10847 [QBZ61973.1]
  PoMZ_04879 [QBZ59911.1]
  PoMZ_01265 [QBZ56359.1]
  PoMZ_10721 [QBZ55005.1]
GH10+CBM1
  PoMZ_07025 [QBZ65318.1]
GH11
  PoMZ_02645 [QBZ57710.1]
  PoMZ_07063 [QBZ60125.1]
  PoMZ_04970 [QBZ60001.1]
  PoMZ_08126 [QBZ61179.1]
  PoMZ_02487 [QBZ57558.1]
GH12
  PoMZ_07203 [QBZ60264.1]
  PoMZ_11462 [QBZ62579.1]
GH12+CBM1
  PoMZ_10879 [QBZ62005.1]
GH13
  PoMZ_07851 [QBZ60907.1]
  PoMZ_13453 [QBZ66474.1]
  PoMZ_03062 [QBZ58121.1]
  PoMZ_12950 (fragment) [QBZ65983.1]
  PoMZ_13455 [QBZ66476.1]
  PoMZ_12471 [QBZ65510.1]
GH13+CBM20
  PoMZ_12451 [QBZ65490.1]
GH13+GH133
  PoMZ_12221 [QBZ63323.1]
GH13+GT5
  PoMZ_13456 [QBZ66477.1]
GH15
  PoMZ_00930 [QBZ56024.1]
GH15+CBM20
  PoMZ_10955 [QBZ62081.1]
GH16
  PoMZ_00592 [QBZ55690.1]
  PoMZ_02367 [QBZ57443.1]
  PoMZ_06942 [QBZ65235.1]
  PoMZ_13218 [QBZ66245.1]
  PoMZ_07809 [QBZ60865.1]
  PoMZ_13194 [QBZ66221.1]
  PoMZ_13175 [QBZ66202.1]
  PoMZ_08256 [QBZ61307.1]
  PoMZ_12099 [QBZ63202.1]
  PoMZ_04706 [QBZ59743.1]
  PoMZ_11840 [QBZ62950.1]
  PoMZ_05343 [QBZ63657.1]
  PoMZ_08865 [QBZ61904.1]
  PoMZ_11577 [QBZ62692.1]
  PoMZ_00112 [QBZ55217.1]
  PoMZ_02982 [QBZ58043.1]
  PoMZ_10396 [QBZ54687.1]
GH16+CBM18+CBM18+CBM18
  PoMZ_06039 [QBZ64343.1]
GH17
  PoMZ_05332 [QBZ63646.1]
  PoMZ_03695 [QBZ58737.1]
  PoMZ_13376 [QBZ66400.1]
  PoMZ_13477 [QBZ66498.1]
  PoMZ_06005 [QBZ64310.1]
  PoMZ_05269 [QBZ63585.1]
  PoMZ_11226 [QBZ62347.1]
GH18
  PoMZ_01652 [QBZ56737.1]
  PoMZ_08125 (fragment) [QBZ61178.1]
  PoMZ_07756 (fragment) [QBZ60813.1]
  PoMZ_13735 (fragment) [QBZ66748.1]
  PoMZ_05368 [QBZ63682.1]
  PoMZ_06354 [QBZ64656.1]
  PoMZ_00908 [QBZ56002.1]
  PoMZ_02848 [QBZ57911.1]
  PoMZ_01792 [QBZ56874.1]
  PoMZ_07108 [QBZ60170.1]
  PoMZ_10793 [QBZ55077.1]
  PoMZ_01007 (fragment) [QBZ56101.1]
  PoMZ_04941 [QBZ59972.1]
  PoMZ_12194 [QBZ63297.1]
GH18+CBM1
  PoMZ_12304 (fragment) [QBZ65346.1]
GH18+CBM18
  PoMZ_07458 [QBZ60516.1]
GH20
  PoMZ_03211 [QBZ58266.1]
  PoMZ_01886 [QBZ56968.1]
  PoMZ_10401 [QBZ54692.1]
GH24
  PoMZ_05429 [QBZ63741.1]
GH27
  PoMZ_00390 [QBZ55492.1]
  PoMZ_07004 [QBZ65297.1]
GH27+CBM1+CEnc
  PoMZ_08769 [QBZ61811.1]
GH27+CBMnc
  PoMZ_05656 [QBZ63965.1]
GH28
  PoMZ_00722 [QBZ55820.1]
  PoMZ_12490 [QBZ65528.1]
  PoMZ_13512 [QBZ66533.1]
  PoMZ_05815 [QBZ64123.1]
GH29
  PoMZ_12248 [QBZ63350.1]
  PoMZ_07903 [QBZ60958.1]
  PoMZ_11913 [QBZ63022.1]
  PoMZ_09790 [QBZ54099.1]
GH31
  PoMZ_11521 [QBZ62638.1]
  PoMZ_08838 [QBZ61880.1]
  PoMZ_05112 [QBZ63431.1]
  PoMZ_13505 [QBZ66526.1]
  PoMZ_09096 [QBZ53418.1]
  PoMZ_10471 [QBZ54762.1]
GH32
  PoMZ_04843 (fragment) [QBZ59877.1]
  PoMZ_00013 [QBZ55121.1]
  PoMZ_03285 [QBZ58334.1]
  PoMZ_09599 [QBZ53909.1]
GH33
  PoMZ_05120 [QBZ63439.1]
GH36
  PoMZ_07456 [QBZ60514.1]
GH37
  PoMZ_00927 [QBZ56021.1]
  PoMZ_04074 [QBZ59114.1]
GH38
  PoMZ_05171 [QBZ63489.1]
  PoMZ_07870 [QBZ60926.1]
GH39
  PoMZ_13510 [QBZ66531.1]
GH43
  PoMZ_12780 [QBZ65816.1]
  PoMZ_02830 [QBZ57893.1]
  PoMZ_11604 [QBZ62717.1]
  PoMZ_04189 [QBZ59228.1]
  PoMZ_02831 [QBZ57894.1]
  PoMZ_00713 [QBZ55811.1]
  PoMZ_03036 [QBZ58095.1]
  PoMZ_09431 [QBZ53741.1]
  PoMZ_10200 [QBZ54500.1]
GH43+CBM35
  PoMZ_06631 [QBZ64930.1]
  PoMZ_11600 [QBZ62713.1]
GH43+CBM42
  PoMZ_09849 [QBZ54155.1]
GH43+CBM6
  PoMZ_07150 [QBZ60212.1]
GH43+CBM6+CBM1
  PoMZ_05436 [QBZ63748.1]
GH43+CBM66
  PoMZ_00220 [QBZ55323.1]
GH43+CBM91
  PoMZ_05433 [QBZ63745.1]
  PoMZ_10733 [QBZ55017.1]
GH43+GH43
  PoMZ_02799 [QBZ57862.1]
GH45
  PoMZ_01004 [QBZ56098.1]
GH47
  PoMZ_12196 [QBZ63299.1]
  PoMZ_11065 [QBZ62189.1]
  PoMZ_11200 [QBZ62321.1]
  PoMZ_11907 [QBZ63017.1]
  PoMZ_00989 [QBZ56083.1]
  PoMZ_03130 [QBZ58187.1]
  PoMZ_00190 [QBZ55294.1]
  PoMZ_11476 [QBZ62593.1]
  PoMZ_09906 [QBZ54211.1]
GH51
  PoMZ_10896 [QBZ62022.1]
  PoMZ_03311 [QBZ58359.1]
  PoMZ_01085 [QBZ56179.1]
GH53
  PoMZ_08870 [QBZ61909.1]
GH54+CBM42
  PoMZ_03679 [QBZ58721.1]
GH55
  PoMZ_04964 (fragment) [QBZ59995.1]
  PoMZ_11980 (fragment) [QBZ63087.1]
  PoMZ_11485 [QBZ62602.1]
  PoMZ_08756 [QBZ61798.1]
  PoMZ_11414 (fragment) [QBZ62532.1]
  PoMZ_00062 [QBZ55169.1]
  PoMZ_11625 (fragment) [QBZ62738.1]
GH62
  PoMZ_02795 [QBZ57858.1]
GH62+CBM1
  PoMZ_13305 [QBZ66331.1]
GH63
  PoMZ_06384 [QBZ64685.1]
GH64
  PoMZ_11839 [QBZ62949.1]
  PoMZ_06824 [QBZ65119.1]
GH65+CBM32
  PoMZ_05381 [QBZ63695.1]
GH67
  PoMZ_03156 [QBZ58211.1]
GH71
  PoMZ_13308 [QBZ66334.1]
GH72
  PoMZ_02394 [QBZ57469.1]
  PoMZ_07961 [QBZ61015.1]
  PoMZ_09722 [QBZ54031.1]
GH72+CBM43
  PoMZ_02597 [QBZ57663.1]
  PoMZ_09787 [QBZ54096.1]
GH75
  PoMZ_03145 [QBZ58200.1]
GH76
  PoMZ_06420 [QBZ64721.1]
  PoMZ_03110 [QBZ58167.1]
  PoMZ_12920 [QBZ65953.1]
  PoMZ_05393 [QBZ63706.1]
  PoMZ_11113 [QBZ62236.1]
  PoMZ_01118 [QBZ56212.1]
  PoMZ_02112 [QBZ57188.1]
GH78
  PoMZ_04589 [QBZ59627.1]
  PoMZ_08569 [QBZ61615.1]
  PoMZ_09218 [QBZ53531.1]
GH79
  PoMZ_01795 [QBZ56877.1]
  PoMZ_03619 [QBZ58661.1]
GH81
  PoMZ_11058 [QBZ62182.1]
  PoMZ_10746 [QBZ55030.1]
GH88
  PoMZ_05662 [QBZ63971.1]
GH92
  PoMZ_07761 [QBZ60818.1]
  PoMZ_11940 [QBZ63047.1]
  PoMZ_02166 [QBZ57242.1]
  PoMZ_02722 [QBZ57787.1]
  PoMZ_12188 [QBZ63291.1]
  PoMZ_11433 [QBZ62551.1]
GH93
  PoMZ_01101 [QBZ56195.1]
GH94
  PoMZ_08185 [QBZ61236.1]
GH95
  PoMZ_12239 [QBZ63341.1]
GH105
  PoMZ_12366 [QBZ65407.1]
  PoMZ_06102 [QBZ64405.1]
  PoMZ_09257 [QBZ53569.1]
GH114
  PoMZ_10691 [QBZ54976.1]
GH115
  PoMZ_07689 [QBZ60747.1]
  PoMZ_01747 [QBZ56830.1]
  PoMZ_07869 [QBZ60925.1]
GH125
  PoMZ_11434 [QBZ62552.1]
  PoMZ_02658 [QBZ57723.1]
  PoMZ_06285 [QBZ64587.1]
  PoMZ_12098 [QBZ63201.1]
GH128
  PoMZ_07260 [QBZ60320.1]
  PoMZ_06912 [QBZ65205.1]
  PoMZ_06853 [QBZ65148.1]
  PoMZ_09276 [QBZ53588.1]
GH131
  PoMZ_08324 (fragment) [QBZ61375.1]
GH131+CBM1
  PoMZ_02480 [QBZ57551.1]
GH132
  PoMZ_01502 [QBZ56592.1]
  PoMZ_11682 [QBZ62795.1]
GH135
  PoMZ_02440 [QBZ57514.1]
GH146
  PoMZ_13315 [QBZ66341.1]
GH146+GH146
  PoMZ_08131 [QBZ61184.1]
GH152
  PoMZ_12598 [QBZ65635.1]
GH154
  PoMZ_06363 [QBZ64666.1]
  PoMZ_08560 [QBZ61607.1]
GHnc
  PoMZ_03900 [QBZ58941.1]
  PoMZ_05895 [QBZ64201.1]
  PoMZ_08029 [QBZ61083.1]
  PoMZ_07360 [QBZ60419.1]
  PoMZ_02834 [QBZ57897.1]
  PoMZ_04768 [QBZ59804.1]
  PoMZ_06877 [QBZ65172.1]
  PoMZ_07221 [QBZ60282.1]
GT1
  PoMZ_02325 [QBZ57401.1]
  PoMZ_06525 (fragment) [QBZ64824.1]
  PoMZ_05845 [QBZ64151.1]
  PoMZ_07402 [QBZ60461.1]
  PoMZ_00702 [QBZ55800.1]
  PoMZ_03331 [QBZ58379.1]
  PoMZ_07618 [QBZ60676.1]
  PoMZ_10867 [QBZ61993.1]
  PoMZ_00739 [QBZ55835.1]
  PoMZ_09014 [QBZ53337.1]
  PoMZ_09373 [QBZ53684.1]
GT2
  PoMZ_03835 [QBZ58877.1]
  PoMZ_01559 [QBZ56648.1]
  PoMZ_03514 [QBZ58559.1]
  PoMZ_03948 [QBZ58988.1]
  PoMZ_03947 [QBZ58987.1]
  PoMZ_07155 [QBZ60217.1]
  PoMZ_00830 [QBZ55924.1]
  PoMZ_03980 [QBZ59020.1]
  PoMZ_03741 [QBZ58783.1]
  PoMZ_06269 [QBZ64571.1]
  PoMZ_04374 [QBZ59413.1]
  PoMZ_10451 [QBZ54742.1]
GT3
  PoMZ_02346 [QBZ57422.1]
GT4
  PoMZ_06519 [QBZ64818.1]
  PoMZ_06579 [QBZ64878.1]
  PoMZ_12060 [QBZ63163.1]
  PoMZ_09446 [QBZ53756.1]
GT8
  PoMZ_03005 (fragment) [QBZ58066.1]
  PoMZ_06334 [QBZ64636.1]
GT15
  PoMZ_01959 [QBZ57040.1]
  PoMZ_00293 [QBZ55396.1]
  PoMZ_05875 [QBZ64181.1]
  PoMZ_10904 [QBZ62030.1]
GT17
  PoMZ_00296 [QBZ55398.1]
GT20
  PoMZ_05858 [QBZ64164.1]
  PoMZ_06614 [QBZ64913.1]
GT21
  PoMZ_10481 [QBZ54772.1]
GT22
  PoMZ_08371 [QBZ61422.1]
  PoMZ_08630 [QBZ61676.1]
  PoMZ_04255 (fragment) [QBZ59294.1]
  PoMZ_10387 [QBZ54678.1]
GT24
  PoMZ_07567 [QBZ60625.1]
GT31
  PoMZ_11268 [QBZ62388.1]
  PoMZ_09034 [QBZ53356.1]
GT32
  PoMZ_05417 [QBZ63730.1]
  PoMZ_07745 [QBZ60802.1]
  PoMZ_03576 [QBZ58620.1]
  PoMZ_05076 [QBZ63395.1]
  PoMZ_12101 [QBZ63204.1]
  PoMZ_03467 [QBZ58514.1]
  PoMZ_04295 [QBZ59334.1]
  PoMZ_13232 [QBZ66259.1]
  PoMZ_12844 [QBZ65877.1]
GT33
  PoMZ_00132 [QBZ55236.1]
GT34
  PoMZ_12100 [QBZ63203.1]
  PoMZ_02185 [QBZ57261.1]
GT35
  PoMZ_01585 [QBZ56673.1]
GT39
  PoMZ_12719 [QBZ65756.1]
  PoMZ_02221 [QBZ57297.1]
  PoMZ_00249 [QBZ55352.1]
GT41
  PoMZ_09916 [QBZ54221.1]
GT48
  PoMZ_11224 [QBZ62345.1]
GT50
  PoMZ_10228 [QBZ54528.1]
GT55
  PoMZ_05402 [QBZ63715.1]
GT57
  PoMZ_05571 [QBZ63880.1]
  PoMZ_10337 [QBZ54631.1]
GT58
  PoMZ_01742 [QBZ56825.1]
GT59
  PoMZ_06448 [QBZ64749.1]
GT61
  PoMZ_04997 [QBZ60027.1]
  PoMZ_07157 [QBZ60219.1]
  PoMZ_01790 [QBZ56872.1]
GT62
  PoMZ_12093 [QBZ63196.1]
  PoMZ_03902 [QBZ58943.1]
  PoMZ_02088 [QBZ57164.1]
GT66
  PoMZ_00467 [QBZ55568.1]
GT69
  PoMZ_02275 (fragment) [QBZ57351.1]
  PoMZ_12911 (fragment) [QBZ65944.1]
  PoMZ_01148 [QBZ56242.1]
  PoMZ_11624 [QBZ62737.1]
GT71
  PoMZ_03299 [QBZ58347.1]
  PoMZ_07003 [QBZ65296.1]
  PoMZ_04722 [QBZ59758.1]
  PoMZ_09338 [QBZ53650.1]
GT76
  PoMZ_11509 [QBZ62626.1]
GT90
  PoMZ_08519 [QBZ61568.1]
  PoMZ_13091 [QBZ66120.1]
  PoMZ_05015 [QBZ60045.1]
  PoMZ_01630 [QBZ56716.1]
  PoMZ_11377 [QBZ62496.1]
  PoMZ_09039 [QBZ53361.1]
GTnc
  PoMZ_05540 [QBZ63849.1]
  PoMZ_13306 [QBZ66332.1]
  PoMZ_05333 [QBZ63647.1]
  PoMZ_12552 [QBZ65590.1]
  PoMZ_13216 [QBZ66243.1]
  PoMZ_02252 [QBZ57328.1]
  PoMZ_02731 [QBZ57796.1]
  PoMZ_07156 [QBZ60218.1]
  PoMZ_09907 [QBZ54212.1]
  PoMZ_09123 [QBZ53445.1]
  PoMZ_09337 [QBZ53649.1]
  PoMZ_12467 [QBZ65506.1]
PL1
  PoMZ_03083 [QBZ58142.1]
  PoMZ_06052 [QBZ64356.1]
PL3
  PoMZ_03431 [QBZ58478.1]
PL4
  PoMZ_03712 [QBZ58754.1]
PL20
  PoMZ_01516 [QBZ56606.1]
PL26
  PoMZ_12244 [QBZ63346.1]
PL42
  PoMZ_06168 [QBZ64470.1]
CE1
  PoMZ_02352 [QBZ57428.1]
  PoMZ_05439 [QBZ63751.1]
  PoMZ_03290 [QBZ58339.1]
CE1+CBM1
  PoMZ_06688 [QBZ64986.1]
CE2
  PoMZ_07219 [QBZ60280.1]
CE3
  PoMZ_03435 [QBZ58482.1]
  PoMZ_07777 [QBZ60834.1]
CE4
  PoMZ_05789 [QBZ64097.1]
  PoMZ_07616 [QBZ60674.1]
  PoMZ_00426 [QBZ55527.1]
  PoMZ_03327 [QBZ58375.1]
  PoMZ_01644 [QBZ56729.1]
CE4+CBM18
  PoMZ_04308 [QBZ59347.1]
CE4+CBM18+CBM18
  PoMZ_05988 [QBZ64293.1]
CE5
  PoMZ_05409 [QBZ63722.1]
  PoMZ_06126 [QBZ64428.1]
  PoMZ_03300 [QBZ58348.1]
  PoMZ_06679 [QBZ64978.1]
  PoMZ_00050 [QBZ55158.1]
  PoMZ_05904 [QBZ64210.1]
  PoMZ_07641 [QBZ60699.1]
  PoMZ_10492 [QBZ54783.1]
  PoMZ_06966 [QBZ65259.1]
  PoMZ_06801 [QBZ65097.1]
  PoMZ_00064 [QBZ55171.1]
  PoMZ_02803 [QBZ57866.1]
  PoMZ_11390 [QBZ62508.1]
  PoMZ_06155 [QBZ64457.1]
  PoMZ_10897 [QBZ62023.1]
  PoMZ_09305 [QBZ53617.1]
  PoMZ_09455 [QBZ53765.1]
CE8
  PoMZ_11538 [QBZ62655.1]
  PoMZ_12491 [QBZ65529.1]
CE9
  PoMZ_11533 [QBZ62650.1]
CE12
  PoMZ_10479 (fragment) [QBZ54770.1]
  PoMZ_03119 [QBZ58176.1]
  PoMZ_00836 [QBZ55930.1]
CE15
  PoMZ_08059 [QBZ61113.1]
CE16
  PoMZ_12031 [QBZ63135.1]
  PoMZ_06209 (fragment) [QBZ64511.1]
CEnc
  PoMZ_05888 [QBZ64194.1]
  PoMZ_13247 [QBZ66274.1]
CEnc+CBM1
  PoMZ_08700 [QBZ61744.1]
AA1
  PoMZ_02807 [QBZ57870.1]
  PoMZ_12825 [QBZ65858.1]
  PoMZ_11781 [QBZ62892.1]
  PoMZ_07184 [QBZ60245.1]
  PoMZ_01879 [QBZ56961.1]
  PoMZ_02808 [QBZ57871.1]
  PoMZ_11952 [QBZ63059.1]
  PoMZ_02263 [QBZ57339.1]
  PoMZ_03293 [QBZ58341.1]
  PoMZ_12483 [QBZ65521.1]
  PoMZ_05021 [QBZ60051.1]
  PoMZ_03243 [QBZ58298.1]
  PoMZ_04774 [QBZ59810.1]
  PoMZ_11629 [QBZ62742.1]
  PoMZ_09162 [QBZ53482.1]
  PoMZ_10039 [QBZ54343.1]
AA2
  PoMZ_05951 [QBZ64256.1]
  PoMZ_04794 [QBZ59830.1]
  PoMZ_06594 (fragment) [QBZ64893.1]
AA3
  PoMZ_04958 [QBZ59989.1]
  PoMZ_02765 [QBZ57830.1]
  PoMZ_05446 [QBZ63758.1]
  PoMZ_08121 [QBZ61175.1]
  PoMZ_13355 [QBZ66380.1]
  PoMZ_06718 [QBZ65015.1]
  PoMZ_13078 [QBZ66107.1]
  PoMZ_04344 [QBZ59383.1]
  PoMZ_07079 [QBZ60141.1]
  PoMZ_00117 [QBZ55222.1]
  PoMZ_11332 [QBZ62451.1]
  PoMZ_07139 [QBZ60201.1]
  PoMZ_03086 [QBZ58145.1]
  PoMZ_01171 (fragment) [QBZ56265.1]
  PoMZ_03587 [QBZ58631.1]
  PoMZ_09134 [QBZ53454.1]
  PoMZ_10158 [QBZ54458.1]
  PoMZ_09428 [QBZ53739.1]
AA5
  PoMZ_13310 [QBZ66336.1]
  PoMZ_05950 [QBZ64255.1]
  PoMZ_01392 [QBZ56483.1]
  PoMZ_09425 [QBZ53736.1]
AA6
  PoMZ_01294 [QBZ56388.1]
AA7
  PoMZ_10550 [QBZ54840.1]
AA8
  PoMZ_03923 [QBZ58964.1]
  PoMZ_04961 [QBZ59992.1]
  PoMZ_08105 [QBZ61159.1]
  PoMZ_12208 [QBZ63311.1]
  PoMZ_06961 [QBZ65254.1]
AA8+AA3
  PoMZ_05229 [QBZ63547.1]
AA8+AA3+CBM1
  PoMZ_04692 [QBZ59729.1]
AA9
  PoMZ_10584 [QBZ54874.1]
  PoMZ_02359 [QBZ57435.1]
  PoMZ_03171 [QBZ58226.1]
  PoMZ_08093 [QBZ61147.1]
  PoMZ_13323 [QBZ66348.1]
  PoMZ_03095 [QBZ58154.1]
  PoMZ_01807 [QBZ56889.1]
  PoMZ_01753 [QBZ56836.1]
  PoMZ_06738 [QBZ65034.1]
  PoMZ_05232 [QBZ63550.1]
  PoMZ_02741 [QBZ57806.1]
  PoMZ_08764 [QBZ61806.1]
  PoMZ_08884 [QBZ61923.1]
  PoMZ_09591 [QBZ53901.1]
  PoMZ_09401 [QBZ53712.1]
AA9+CBM1
  PoMZ_02479 [QBZ57550.1]
  PoMZ_03636 [QBZ58678.1]
  PoMZ_06370 [QBZ64672.1]
  PoMZ_08571 [QBZ61617.1]
  PoMZ_07867 (fragment) [QBZ60923.1]
  PoMZ_09155 [QBZ53475.1]
  PoMZ_09278 [QBZ53590.1]
AA9+CBM18
  PoMZ_03747 [QBZ58789.1]
AA11
  PoMZ_08759 [QBZ61801.1]
  PoMZ_04006 [QBZ59046.1]
  PoMZ_05025 (fragment) [QBZ60055.1]
  PoMZ_04136 [QBZ59176.1]
  PoMZ_04361 [QBZ59400.1]
  PoMZ_10135 [QBZ54435.1]
  PoMZ_09148 [QBZ53468.1]
AA12
  PoMZ_11597 [QBZ62710.1]
  PoMZ_03951 [QBZ58991.1]
  PoMZ_08806 [QBZ61848.1]
  PoMZ_04205 [QBZ59244.1]
AA13+CBM20
  PoMZ_12452 [QBZ65491.1]
AA16
  PoMZ_01100 [QBZ56194.1]
  PoMZ_12002 [QBZ63108.1]
  PoMZ_03120 [QBZ58177.1]
CBM1
  PoMZ_07621 [QBZ60679.1]
  PoMZ_08625 [QBZ61671.1]
CBM1+CBM1+CBM1+CBM1
  PoMZ_01758 [QBZ56841.1]
CBM1+GH10
  PoMZ_09350 [QBZ53662.1]
CBM1+GH5
  PoMZ_08586 [QBZ61632.1]
CBM1+GH6
  PoMZ_10774 [QBZ55058.1]
CBM18
  PoMZ_03182 [QBZ58237.1]
  PoMZ_03578 [QBZ58622.1]
  PoMZ_10235 [QBZ54535.1]
CBM18+CBM18
  PoMZ_12015 [QBZ63121.1]
  PoMZ_02421 [QBZ57495.1]
  PoMZ_10663 [QBZ54950.1]
CBM18+CBM18+CBM18
  PoMZ_03559 [QBZ58603.1]
  PoMZ_05840 [QBZ64147.1]
  PoMZ_09149 [QBZ53469.1]
  PoMZ_09779 [QBZ54088.1]
CBM18+CBM18+CBM18+AA7
  PoMZ_08877 [QBZ61916.1]
CBM18+CBM18+CBM18+CBM18
  PoMZ_02788 [QBZ57852.1]
  PoMZ_10567 [QBZ54857.1]
CBM18+CBM18+CBM18+CBM18+CBM18+AA5
  PoMZ_03422 [QBZ58469.1]
CBM18+CBM18+GH18
  PoMZ_00317 [QBZ55420.1]
CBM18+CE4+CBM18+CBM18
  PoMZ_04414 [QBZ59453.1]
  PoMZ_12476 [QBZ65515.1]
CBM18+GH16
  PoMZ_10912 [QBZ62038.1]
CBM18+GH18+CBM18+CBM18
  PoMZ_01012 [QBZ56106.1]
CBM21
  PoMZ_03140 [QBZ58196.1]
CBM48
  PoMZ_11075 [QBZ62198.1]
  PoMZ_09963 [QBZ54267.1]
CBM48+GH13
  PoMZ_07989 [QBZ61043.1]
CBM50
  PoMZ_03984 [QBZ59024.1]
  PoMZ_07818 [QBZ60874.1]
  PoMZ_01222 [QBZ56316.1]
CBM50+CBM18+GH18
  PoMZ_06757 [QBZ65053.1]
CBM50+CBM50
  PoMZ_08588 [QBZ61634.1]
  PoMZ_05645 [QBZ63954.1]
  PoMZ_07611 [QBZ60669.1]
  PoMZ_03089 [QBZ58148.1]
  PoMZ_02896 [QBZ57958.1]
CBM50+CBM50+CBM50
  PoMZ_06760 [QBZ65056.1]
CBM50+CBM50+CBM50+CBM50
  PoMZ_00315 [QBZ55418.1]
CBM52
  PoMZ_04568 [QBZ59607.1]
CBM63
  PoMZ_03072 [QBZ58131.1]
CBM91
  PoMZ_08770 [QBZ61812.1]
CBMnc
  PoMZ_04195 [QBZ59234.1]

Name of this entry: Pyricularia oryzae.